2-deoxy-D-ribose 1-phosphate degradation in Mediterraneibacter torques

Class: Carbohydrate degradation. Proteins placed by automatic annotation (unreviewed entries).

Sub-pathway: D-glyceraldehyde 3-phosphate and acetaldehyde from 2-deoxy-alpha-D-ribose 1-phosphate
Step 2 of 2: deoxyribose-phosphate aldolase (EC 4.1.2.4). Genes: deoC (RTSSTS7063_00464, A0A174VNE5)
  2-deoxy-D-ribose 5-phosphate = D-glyceraldehyde 3-phosphate + acetaldehyde [RHEA:12821]
